Pathway: Carbapenem biosynthesis - Billgrantia sulfidoxydans
KEGG pathway hsx00332
Organism: Billgrantia sulfidoxydans (Prokaryotes > Bacteria > other Gammaproteobacteria > Billgrantia)
Projected from a reference pathway through KEGG orthologs, so not all of it need apply to this organism.
Class: Metabolism > Biosynthesis of other secondary metabolites

## Reactions
* L-Glutamate => L-Glutamyl 5-phosphate. ATP + L-Glutamate <=> ADP + L-Glutamyl 5-phosphate (R00239, EC 2.7.2.11). Catalysed by glutamate 5-kinase: HNO51_18065.
* L-Glutamyl 5-phosphate => L-Glutamate 5-semialdehyde. L-Glutamate 5-semialdehyde + Orthophosphate + NADP+ <=> L-Glutamyl 5-phosphate + NADPH + H+ (R03313, EC 1.2.1.41). Catalysed by glutamate-5-semialdehyde dehydrogenase: HNO51_12905.
